# Sinorhizobium meliloti CCMM B554 (FSM-MA)

Carbohydrate-active enzymes of this genome, by CAZy family (locus or protein name [GenBank protein]).
Taxonomy ID: 382
Lineage: cellular organisms; Bacteria; Pseudomonadati; Pseudomonadota; Alphaproteobacteria; Hyphomicrobiales; Rhizobiaceae; Sinorhizobium/Ensifer group; Sinorhizobium
Glycoside Hydrolases (GH) in 25 proteins; GlycosylTransferases (GT) in 28 proteins; Carbohydrate Esterases (CE) in 4 proteins; Carbohydrate-Binding Modules (CBM) in 2 proteins

GH1 (1): SMB554_15685 [ASJ60502.1]
GH2 (1): SMB554_10770 [ASJ59629.1]
GH3 (1): SMB554_08290 [ASJ59199.1]
GH4 (3): SMB554_31860 [ASJ63549.1]; SMB554_33235 [ASJ63791.1]; SMB554_33210 [ASJ63787.1]
GH13 (2): SMB554_03515 [ASJ58334.1]; SMB554_32845 [ASJ63720.1]
GH16 (2): SMB554_30825 [ASJ63374.1]; SMB554_30700 [ASJ63353.1]
GH23 (1): SMB554_05460 [ASJ58675.1]
GH24 (2): SMB554_07235 [ASJ59004.1]; SMB554_09260 [ASJ59367.1]
GH25 (1): SMB554_12220 [ASJ59885.1]
GH26 (1): SMB554_27590 [ASJ62830.1]
GH43+CBM91 (1): SMB554_10720 [ASJ61027.1]
GH51 (1): SMB554_30660 [ASJ63346.1]
GH103 (2): SMB554_17745 [ASJ60866.1]; SMB554_12225 [ASJ59886.1]
GH144 (1): SMB554_12665 [ASJ59968.1]
GH154 (1): SMB554_28040 [ASJ62903.1]
GH172 (1): SMB554_26470 [ASJ62632.1]
GH176 (1): SMB554_25900 [ASJ62527.1]
GHnc (2): SMB554_12835 [ASJ59994.1]; SMB554_21790 [ASJ61756.1]
GT1 (2): SMB554_29270 [ASJ63846.1]; SMB554_29260 [ASJ63091.1]
GT2 (6): SMB554_05365 [ASJ58657.1]; SMB554_30840 [ASJ63377.1]; SMB554_30780 [ASJ63365.1]; SMB554_29855 [ASJ63199.1]; SMB554_27260 [ASJ62773.1]; SMB554_32070 [ASJ63587.1]
GT4 (9): SMB554_29155 (fragment) [ASJ63072.1]; SMB554_25905 [ASJ62528.1]; SMB554_28495 [ASJ62962.1]; SMB554_29265 [ASJ63092.1]; SMB554_06345 [ASJ58838.1]; SMB554_08545 [ASJ59242.1]; SMB554_29830 [ASJ63194.1]; SMB554_06360 [ASJ58841.1]; SMB554_29195 [ASJ63844.1]
GT19 (1): SMB554_08195 [ASJ59181.1]
GT20 (1): SMB554_18600 [ASJ61268.1]
GT30 (1): SMB554_04120 [ASJ58438.1]
GT51 (3): SMB554_29420 [ASJ63120.1]; SMB554_17505 [ASJ60822.1]; SMB554_00940 [ASJ57875.1]
GT73 (1): SMB554_28375 [ASJ62939.1]
GT119 (1): SMB554_12120 [ASJ59867.1]
GTnc (3): SMB554_04290 [ASJ58469.1]; SMB554_30830 [ASJ63375.1]; SMB554_29835 [ASJ63195.1]
CE1 (1): SMB554_23680 [ASJ62066.1]
CE4 (2): SMB554_29355 [ASJ63107.1]; SMB554_31315 [ASJ63460.1]
CE9 (1): SMB554_01050 [ASJ57893.1]
CBM50 (1): SMB554_05770 [ASJ58731.1]